Organism: Caenorhabditis nigoni. Proteins placed by automatic annotation (unreviewed entries).

Sub-pathway: XMP from IMP
Step 1 of 1: IMP dehydrogenase (EC 1.1.1.205). Genes: Cni-T22D1.3 (B9Z55_013653, A0A2G5U2P4)
  IMP + NAD(+) + H2O = XMP + NADH + H(+) [RHEA:11708]

Pathway: XMP biosynthesis via de novo pathway (purine metabolism) in Caenorhabditis nigoni.
